Pathway: retinoid cycle metabolic pathway
Species: Chlorocebus sabaeus
Database: Rat Genome Database Pathway Ontology annotations
Description: The series of reactions involved in the regeneration of the visual chromophore 11-cis retinal from the all-trans retinal released from the light -activated rhodopsin.
Identifier: PW:0001005
Synonyms: visual cycle metabolic pathway
Parent terms: is a retinoid metabolic pathway
Child terms with annotated genes: altered retinoid cycle metabolic pathway (6)
Evidence codes: ISO sequence orthology

Genes annotated directly (13):
- ABCA4 (ATP binding cassette subfamily A member 4): ISO PMID:21447403
- LRAT (lecithin retinol acyltransferase): ISO PMID:21447403
- OPN1SW (opsin 1, short wave sensitive): ISO PMID:21704730
- RBP1 (retinol binding protein 1): ISO PMID:21447403
- RBP3 (retinol binding protein 3): ISO PMID:21447403
- RDH10 (retinol dehydrogenase 10): ISO PMID:21447403
- RDH11 (retinol dehydrogenase 11): ISO PMID:21447403
- RDH12 (retinol dehydrogenase 12): ISO PMID:21447403
- RDH5 (retinol dehydrogenase 5): ISO PMID:21447403
- RDH8 (retinol dehydrogenase 8): ISO PMID:21447403
- RHO (rhodopsin): ISO PMID:21704730
- RLBP1 (retinaldehyde binding protein 1): ISO PMID:20188572
- RPE65 (retinoid isomerohydrolase RPE65): ISO PMID:21447403; ISO PMID:21785167
